Autophagy - other - Capra hircus (goat)
KEGG pathway chx04136
Organism: Capra hircus (goat) (Eukaryotes > Animals > Mammals > Artiodactyla)
Derived from the reference map by orthology, which does not show that the pathway is active here.
Class: Cellular Processes > Transport and catabolism

Autophagy is a degradative pathway for the removal of cytoplasmic materials in eukaryotic cells, and is characterized by the formation of a double-membrane structure called the autophagosome, either in a housekeeping capacity or during stress and senescence. The process of autophagy could be divided into several stages: induction, vesicle nucleation, elongation and closure, and fusion and digestion. Most essential autophagic machineries are conserved throughout eukaryotes (see map04140 for animals and map04138 for fungi). This map is for other eukaryotes including plants and protists, where autophagy related genes (ATGs) play similar roles in the life cycle. However, autophagy has been relatively less studied in lower eukaryotes.

Interactions and regulation (reference wiring, genes placed by orthology)
* Key: -> activation, -| inhibition, => induced expression, =| repressed expression, --- binding, -+- dissociation, ..> indirect effect, -/- lost interaction, ... state change.
* RPTOR --- MTOR
* MTOR --- MLST8
* the complex of RPTOR + MTOR + MLST8 -| the complex of ULK2 + ATG13 + ATG101 (phosphorylation)
* the complex of RPTOR + MTOR + MLST8 -> IGBP1
* IGBP1 -> PPP2CA/PPP2CB/108637886 [PPP2C]
* PPP2CA/PPP2CB/108637886 [PPP2C] -| the complex of ULK2 + ATG13 + ATG101 (dephosphorylation)
* ULK2 -> ATG13
* ATG13 --- ATG101
* PIK3C3 -> 1-Phosphatidyl-D-myo-inositol (phosphorylation)
* ATG10 -> ATG12
* ATG5 --- ATG12
* ATG16L1 --- the complex of ATG12 + ATG5
* the complex of ATG16L1 + ATG12 + ATG5 -> GABARAPL2/GABARAP/GABARAPL1 (indirect effect)
* the complex of ATG16L1 + ATG12 + ATG5 -> ATG3
* ATG3 -> GABARAPL2/GABARAP/GABARAPL1
* ATG4A group (ATG4A, ATG4D, ATG4C, ATG4B) -> GABARAPL2/GABARAP/GABARAPL1
* ATG4A group -| the complex of GABARAPL2/GABARAP/GABARAPL1 + Phosphatidylethanolamine
* ATG7 -> ATG12; GABARAPL2/GABARAP/GABARAPL1

Genes
* PIK3C3 (102171561): phosphatidylinositol 3-kinase catalytic subunit type 3 isoform X1 [K00914; EC 2.7.1.137]
* PPP2CA (102175016): serine/threonine-protein phosphatase 2A catalytic subunit alpha isoform [K04382; EC 3.1.3.16]
* PPP2CB (102182013): serine/threonine-protein phosphatase 2A catalytic subunit beta isoform [K04382; EC 3.1.3.16]
* 108637886: serine/threonine-protein phosphatase 2A catalytic subunit beta isoform [K04382; EC 3.1.3.16]
* MTOR (100860902): serine/threonine-protein kinase mTOR [K07203; EC 2.7.11.1]
* RPTOR (102173122): regulatory-associated protein of mTOR isoform X1 [K07204]
* MLST8 (100861036): target of rapamycin complex subunit LST8 isoform X1 [K08266]
* ULK2 (102179415): serine/threonine-protein kinase ULK2 isoform X1 [K08269; EC 2.7.11.1]
* ATG13 (102169203): autophagy-related protein 13 isoform X1 [K08331]
* 102177934: phosphoinositide 3-kinase regulatory subunit 4 isoform X1 [K08333; EC 2.7.11.1]
* 108635484: LOW QUALITY PROTEIN: phosphoinositide 3-kinase regulatory subunit 4-like [K08333; EC 2.7.11.1]
* BECN2 (102187882): beclin-2 [K08334]
* BECN1 (102190728): beclin-1 [K08334]
* ATG12 (102190519): ubiquitin-like protein ATG12 [K08336]
* ATG7 (102185791): ubiquitin-like modifier-activating enzyme ATG7 isoform X1 [K08337]
* ATG5 (102169291): autophagy protein 5 isoform X1 [K08339]
* GABARAPL2 (100861246): gamma-aminobutyric acid receptor-associated protein-like 2 [K08341]
* GABARAP (102182439): gamma-aminobutyric acid receptor-associated protein [K08341]
* GABARAPL1 (102184507): gamma-aminobutyric acid receptor-associated protein-like 1 [K08341]
* ATG4A (102176205): cysteine protease ATG4A [K08342; EC 3.4.22.-]
* ATG4D (102182964): cysteine protease ATG4D isoform X1 [K08342; EC 3.4.22.-]
* ATG4C (102185421): cysteine protease ATG4C isoform X1 [K08342; EC 3.4.22.-]
* ATG4B (106502003): cysteine protease ATG4B [K08342; EC 3.4.22.-]
* ATG3 (102182258): ubiquitin-like-conjugating enzyme ATG3 [K08343]
* IGBP1 (102176208): immunoglobulin-binding protein 1 isoform X1 [K17606]
* ATG10 (102190129): ubiquitin-like-conjugating enzyme ATG10 [K17888]
* ATG16L1 (102171213): autophagy-related protein 16-1 isoform X1 [K17890]
* ATG2A (102169649): autophagy-related protein 2 homolog A isoform X1 [K17906]
* ATG2B (102176171): autophagy-related protein 2 homolog B isoform X1 [K17906]
* ATG9A (102174886): autophagy-related protein 9A isoform X1 [K17907]
* ATG9B (102185629): autophagy-related protein 9B [K17907]
* WIPI1 (102179237): WD repeat domain phosphoinositide-interacting protein 1 [K17908]
* WIPI2 (102180716): WD repeat domain phosphoinositide-interacting protein 2 isoform X1 [K17908]
* ATG101 (102185716): autophagy-related protein 101 [K19730]
